Arginine biosynthesis - Komagataeibacter diospyri MI2
KEGG pathway kdo00220
Organism: Komagataeibacter diospyri MI2
Derived from the reference map by orthology, which does not show that the pathway is active here.
Only part of this genome's gene assignments is listed here.
Class: Metabolism > Amino acid metabolism

[Reactions]
  L-Glutamine => Carbamoyl phosphate. 2 ATP + L-Glutamine + HCO3- + H2O <=> 2 ADP + Orthophosphate + L-Glutamate + Carbamoyl phosphate (R00575, EC 6.3.5.5). Catalysed by carbamoyl-phosphate synthase large subunit: carB (ACE2AA_07845).
  L-Glutamine => Ammonia. L-Glutamine + H2O <=> L-Glutamate + Ammonia (R00256, EC 6.3.5.5). Catalysed by carbamoyl-phosphate synthase large subunit: carB.
